Organism: Bizionia M204, genome GCF_023205095.1 (Bacteroidota); 5 of 8 orthologous groups of one pathway present.

- PlsC, 1-acyl-sn-glycerol-3-phosphate acyltransferase (COG0204; EC 2.3.1.51): GMA17_RS03800 (WP_248399299.1, 182 aa), GMA17_RS07345 (WP_248400549.1, 270 aa), GMA17_RS07940 (WP_248395073.1, 343 aa), GMA17_RS12400 (WP_248396642.1, 245 aa), GMA17_RS12640 (WP_248396741.1, 244 aa), GMA17_RS13910 (WP_248397188.1, 1227 aa)
  a 1-acyl-sn-glycero-3-phosphate + an acyl-CoA = a 1,2-diacyl-sn-glycero-3-phosphate + CoA
- CdsA, CDP-diglyceride synthetase (COG0575; EC 2.7.7.41): GMA17_RS09275 (WP_248395335.1, 269 aa)
  a 1,2-diacyl-sn-glycero-3-phosphate + CTP + H(+) = a CDP-1,2-diacyl-sn-glycerol + diphosphate
- Cls, Phosphatidylserine/phosphatidylglycerophosphate/cardiolipin synthase (COG1502; EC 2.7.8.8): GMA17_RS06995 (WP_248400434.1, 484 aa), GMA17_RS14555 (WP_248397433.1, 484 aa)
  a CDP-1,2-diacyl-sn-glycerol + L-serine = a 1,2-diacyl-sn-glycero-3-phospho-L-serine + CMP + H(+)
- Psd, Phosphatidylserine decarboxylase (COG0688; EC 4.1.1.65): GMA17_RS09270 (WP_248395333.1, 216 aa)
  a 1,2-diacyl-sn-glycero-3-phospho-L-serine + H(+) = a 1,2-diacyl-sn-glycero-3-phosphoethanolamine + CO2
- PgpB, Membrane-associated phospholipid phosphatase (COG0671; EC 3.1.3.27): GMA17_RS00555 (WP_248397961.1, 242 aa), GMA17_RS08325 (WP_248395146.1, 191 aa)
  a 1,2-diacyl-sn-glycero-3-phospho-(1'-sn-glycero-3'-phosphate) + H2O = a 1,2-diacyl-sn-glycero-3-phospho-(1'-sn-glycerol) + phosphate
Not found in this genome: PlsB (COG2937), PgsA (COG0558), PgpA (COG1267)

Pathway or system: Phospholipid biosynthesis.
